One subsystem of AGORA2 Propionibacterium acidifaciens F0233, a genome-scale metabolic model of Propionibacterium acidifaciens F0233, version 2.01: 17 reactions and 16 genes.
Reactions are grouped by the subsystem they have in other AGORA2 strains.

1. 5-deoxyadenosine nuclosidase
   5-Deoxyadenosine + Water => 5-deoxyribose + Adenine  (cytoplasm)

2. acetylornithine transaminase, EC 2.6.1.11
   N(2)-acetyl-L-ornithine + 2-Oxoglutarate <=> 2-acetamido-5-oxopentanoate + L-glutamate  (cytoplasm)
   Genes: HMPREF0682_RS02770

3. glutamate 5-kinase, EC 2.7.2.11
   ATP + L-glutamate => ADP + L-Glutamate 5-phosphate  (cytoplasm)
   Genes: HMPREF0682_RS07045

4. Glutamate-5-semialdehyde dehydrogenase, reversible, EC 1.2.1.41
   L-Glutamate 5-phosphate + proton + Nicotinamide adenine dinucleotide phosphate - reduced <=> L-Glutamate 5-semialdehyde + Nicotinamide adenine dinucleotide phosphate + hydrogenphosphate  (cytoplasm)
   Genes: HMPREF0682_RS05725

5. ornithine transacetylase, EC 2.3.1.35
   N(2)-acetyl-L-ornithine + L-glutamate <=> N-acetyl-L-glutamate(2-) + Ornithine  (cytoplasm)
   Genes: HMPREF0682_RS02760

6. acetylglutamate kinase, EC 2.7.2.8
   N-acetyl-L-glutamate(2-) + ATP => N-acetyl-L-gamma-glutamyl phosphate(3-) + ADP  (cytoplasm)
   Genes: HMPREF0682_RS02765

7. ornithine cyclodeaminase, EC 4.3.1.12
   Ornithine => Ammonium + L-proline  (cytoplasm)
   Genes: HMPREF0682_RS01450

8. L-ProlineNADP+ 5-oxidoreductase, EC 1.5.1.2
   Nicotinamide adenine dinucleotide phosphate + L-proline <=> 1-Pyrroline-5-carboxylate + 2 proton + Nicotinamide adenine dinucleotide phosphate - reduced  (cytoplasm)
   Genes: HMPREF0682_RS10580

9. L-ProlineNAD+ 5-Oxidoreductase, EC 1.5.1.2, 1.5.99.8
   Nicotinamide adenine dinucleotide + L-proline => 1-Pyrroline-5-carboxylate + 2 proton + Nicotinamide adenine dinucleotide - reduced  (cytoplasm)
   Genes: HMPREF0682_RS10580

10. Proline Dehydrogenase, EC 1.5.-.-, 1.5.99.8
   Flavin adenine dinucleotide oxidized + L-proline => 1-Pyrroline-5-carboxylate + Flavin adenine dinucleotide reduced + proton  (cytoplasm)
   Genes: HMPREF0682_RS10595

11. amidase, EC 3.5.1.4
   4-Guanidinobutanamide + Water => 4-Guanidinobutanoate + Ammonium  (cytoplasm)
   Genes: HMPREF0682_RS08790

12. amidase, EC 3.5.1.4
   Water + 2-Phenylacetamide => Ammonium + phenylacetate  (cytoplasm)
   Genes: HMPREF0682_RS08790

13. amidase, EC 3.5.1.4
   Acetamide + Water => Acetate + Ammonium  (cytoplasm)
   Genes: HMPREF0682_RS08790

14. amidase, EC 3.5.1.4
   Acrylamide + Water => acrylate + Ammonium  (cytoplasm)
   Genes: HMPREF0682_RS08790

15. L-Erythro-4-Hydroxyglutamate:2-Oxoglutarate Aminotransferase, EC 2.6.1.1
   2-Oxoglutarate + erythro-4-hydroxy-L-glutamate(1-) => 4-hydroxy-2-oxoglutarate(2-) + L-glutamate  (cytoplasm)
   Genes: HMPREF0682_RS05045 or HMPREF0682_RS01465 or HMPREF0682_RS02395 or HMPREF0682_RS01515 or HMPREF0682_RS08830 or HMPREF0682_RS02750

16. 2-dehydro-3-deoxy-phosphogluconate aldolase, EC 4.1.2.14
   4-hydroxy-2-oxoglutarate(2-) <=> glyoxylate + Pyruvate  (cytoplasm)
   Genes: HMPREF0682_RS01185 and HMPREF0682_RS01185

17. Proline dehydrogenase (trans-4-Hydroxy-L-proline), EC 1.5.99.8
   trans-4-hydroxy-L-proline + Flavin adenine dinucleotide oxidized <=> L-1-Pyrroline-3-hydroxy-5-carboxylate + Flavin adenine dinucleotide reduced + proton  (cytoplasm)
   Genes: HMPREF0682_RS10595

Genes: HMPREF0682_RS02765, HMPREF0682_RS02770, HMPREF0682_RS08790, HMPREF0682_RS01185, HMPREF0682_RS05045, HMPREF0682_RS01465, HMPREF0682_RS02395, HMPREF0682_RS01515, HMPREF0682_RS08830, HMPREF0682_RS02750, HMPREF0682_RS05725, HMPREF0682_RS07045, HMPREF0682_RS01450, HMPREF0682_RS02760, HMPREF0682_RS10580, HMPREF0682_RS10595

Subsystem: Arginine and proline metabolism